Cobalamin transport and metabolism - Monoraphidium neglectum
KEGG pathway mng04980
Organism: Monoraphidium neglectum (Eukaryotes > Plants > Green algae > Chlorophyceae)
Derived from the reference map by orthology, which does not show that the pathway is active here.
Class: Organismal Systems > Digestive system

Interactions and regulation (reference wiring, genes placed by orthology)
- Cob(II)alamin binds MNEG_13646 [MMADHC].
- Cob(II)alamin activates MNEG_13646 [MMADHC] by binding.
- MNEG_13646 [MMADHC] changes state to Cob(II)alamin.

Genes
- MNEG_5943: hypothetical protein [K14617]
- MNEG_13646: hypothetical protein [K26006]
- MNEG_8727: B12-dependent methionine synthase [K00548; EC 2.1.1.13]
- MNEG_8728: 5-methyltetrahydrofolate--homocysteine methyltransferase [K00548; EC 2.1.1.13]
